# Predicted complex FAM149B1-TBC1D32-TP53I3
Organism: Homo sapiens
Complex Portal accession: CPX-12805

Components:
- TP53I3 (Quinone oxidoreductase PIG3, UniProt Q53FA7)
- FAM149B1 (Primary cilium assembly protein FAM149B1, UniProt Q96BN6)
- TBC1D32 (Protein broad-minded, UniProt Q96NH3)

hu.MAP: huMAP3_09566.1
Evidence: machine learning method evidence used in automatic assertion (ECO:0008004)